Organism: Panicum hallii
Source: MapMan bin assignment (PLAZA 5.0)

Genes assigned to this bin (9):
Pahal.9G434400 Pahal.2G497100 Pahal.9G492000 Pahal.2G385000 Pahal.3G209000 Pahal.8G122500 Pahal.2G344700 Pahal.5G163000 Pahal.9G421700

MapMan bin: Protein homeostasis > proteolysis > serine-type peptidase activities > S16-class protease (LON)
Identifier: 19.4.2.4
Parent bin: Protein homeostasis > proteolysis > serine-type peptidase activities
